Translation factors in Marivivens JLT3646

Genome GCF_001908835.1 (Alphaproteobacteria); 11 of 21 orthologous groups present.

- TufA, Translation elongation factor EF-Tu, a GTPase (COG0050): BSK21_RS01105 (WP_074038936.1, 391 aa)
- Pth, Peptidyl-tRNA hydrolase (COG0193; EC 3.1.1.29): BSK21_RS00790 (WP_067547997.1, 232 aa)
- PrfA, Protein chain release factor RF1 (COG0216): BSK21_RS05130 (WP_067549707.1, 351 aa)
- Efp, Translation elongation factor P (EF-P)/translation initiation factor 5A (eIF-5A) (COG0231): BSK21_RS03225 (WP_067549786.1, 187 aa)
- Tsf, Translation elongation factor EF-Ts (COG0264): BSK21_RS06425 (WP_067544962.1, 290 aa)
- InfC, Translation initiation factor IF-3 (COG0290): BSK21_RS04930 (WP_067549087.1, 171 aa)
- InfA, Translation initiation factor IF-1 (COG0361): BSK21_RS11660 (WP_067550718.1, 72 aa)
- FusA, Translation elongation factor EF-G, a GTPase (COG0480): BSK21_RS01185 (WP_067548422.1, 705 aa)
- InfB, Translation initiation factor IF-2, a GTPase (COG0532): BSK21_RS13980 (WP_067552524.1, 840 aa)
- PrfB, Protein chain release factor PrfB (COG1186): BSK21_RS04980 (WP_067549063.1, 375 aa), BSK21_RS14900 (WP_067551942.1, 137 aa)
- PrfC, Peptide chain release factor RF-3 (COG4108): BSK21_RS04780 (WP_067549169.1, 535 aa)
Not found in this genome: SUI1 (COG0023), SUI2 (COG1093), GCD2 (COG1184), eRF1 (COG1503), GCD7 (COG1601), TIF6 (COG1976), EFB1 (COG2092), SelB (COG3276), TEF1 (COG5256), GCD11 (COG5257)
